A KEGG organism pathway
Organism: Clostridium novyi (Prokaryotes > Bacteria > Clostridia > Clostridium)
Derived from the reference map by orthology, which does not show that the pathway is active here.

Reactions:
(S)-3-Hydroxybutanoyl-CoA => Acetoacetyl-CoA. (S)-3-Hydroxybutanoyl-CoA + NADP+ <=> Acetoacetyl-CoA + NADPH + H+ (R01976, EC 1.1.1.157). Catalysed by 3-hydroxybutyryl-CoA dehydrogenase: bhbD (NT01CX_0470), bhbD (NT01CX_0604).
Acetoacetyl-CoA => Acetyl-CoA. 2 Acetyl-CoA <=> CoA + Acetoacetyl-CoA (R00238, EC 2.3.1.9). Catalysed by acetyl-CoA C-acetyltransferase: NT01CX_0538, NT01CX_0603.

The pathway described above: Benzoate degradation - Clostridium novyi
KEGG pathway cno00362
Class: Metabolism > Xenobiotics biodegradation and metabolism
